Organism: Liquorilactobacillus mali KCTC 3596 = DSM 20444. Proteins placed by automatic annotation (unreviewed entries).

Sub-pathway: L-homoserine from L-aspartate
Step 1 of 3: aspartate kinase (EC 2.7.2.4). Genes: FD00_GL002258 (J0KYD9)
  L-aspartate + ATP = 4-phospho-L-aspartate + ADP [RHEA:23776]
Step 2 of 3: aspartate-semialdehyde dehydrogenase (EC 1.2.1.11). Genes: asd (FD00_GL002208, J0URI8)
  L-aspartate 4-semialdehyde + phosphate + NADP(+) = 4-phospho-L-aspartate + NADPH + H(+) [RHEA:24284]
Step 3 of 3: homoserine dehydrogenase (EC 1.1.1.3). Genes: FD00_GL001167 (A0A0R2E2I9)
  L-homoserine + NADP(+) = L-aspartate 4-semialdehyde + NADPH + H(+) [RHEA:15761]

Sub-pathway: L-methionine from L-homocysteine (MetE route)
Step 1 of 1: 5-methyltetrahydropteroyltriglutamate--homocysteine S-methyltransferase (EC 2.1.1.14). Genes: metE (FD00_GL001964, A0A0R2DXV6)
  5-methyltetrahydropteroyltri-L-glutamate + L-homocysteine = tetrahydropteroyltri-L-glutamate + L-methionine [RHEA:21196]

Sub-pathway: O-acetyl-L-homoserine from L-homoserine
Step 1 of 1: homoserine O-acetyltransferase (EC 2.3.1.31). Genes: metAA (FD00_GL001326, J0UTN0)
  L-homoserine + acetyl-CoA = O-acetyl-L-homoserine + CoA [RHEA:13701]

Not placed at a step:
Other members. Genes: FD00_GL002349 (A0A0R2E2R7)

Pathway: L-methionine biosynthesis via de novo pathway (amino-acid biosynthesis) in Liquorilactobacillus mali KCTC 3596 = DSM 20444.
